Organism: Zea mays CML333
Source: MaizeGDB_E2P2_CML333 E2P2 pathway table (computationally predicted pathway/genome database)

Steps:
1. 3-methylbut-3-en-1-yl diphosphate <=> prenyl diphosphate (EC 5.3.3.2)
   enzyme: isopentenyl-diphosphate Delta-isomerase, encoded by Zm00026ab194640, Zm00026ab291130, Zm00026ab327350, Zm00026ab352800
   follows step 2
2. prenyl diphosphate + 3-methylbut-3-en-1-yl diphosphate => geranyl diphosphate + diphosphate (EC 2.5.1.1)
   enzyme: dimethylallyltranstransferase, encoded by Zm00026ab107520, Zm00026ab329010
3. geranyl diphosphate + 3-methylbut-3-en-1-yl diphosphate => (2E,6E)-farnesyl diphosphate + diphosphate (EC 2.5.1.10)
   enzyme: (2E,6E)-farnesyl diphosphate synthase, encoded by Zm00026ab107520, Zm00026ab156540, Zm00026ab329010, Zm00026ab345850, Zm00026ab364450
4. (2E,6E)-farnesyl diphosphate + H2O => (2E,6E)-farnesol + diphosphate (EC 3.1.7.6)
   no enzyme is linked to this step in the database

Genes (9): Zm00026ab194640, Zm00026ab291130, Zm00026ab327350, Zm00026ab352800, Zm00026ab107520, Zm00026ab329010, Zm00026ab156540, Zm00026ab345850, Zm00026ab364450

This is the pathway all-trans-farnesol biosynthesis

Identifier: PWY-6859
Synonyms: trans,trans-farnesol biosynthesis
Pathway class: Sesquiterpenoid Biosynthesis
Evidence in the reference record: computational

Summary (from the reference record of this pathway):
Background There is growing interest in biologically produced compounds with properties similar to petroleum-derived diesel. Isoprenoid compounds are suitable for direct substitution of diesel fuels or as additives to improve the cetane number of diesel blends (cetane number is a measurement of the combustion quality of of diesel fuels, it is analagous to the octane number for gasoline). Biodiesel has both disadvantages and advantages compared to petroleum diesel. The disadvantages include biodiesel having poorer cold weather characteristics, producing higher nitrous oxide emissions and a greater ability to oxidize. The advantages include biodiesel being derived from a renewable source, having a lower sulfur content and hence lower oxidized sulfur emissions, increased lubricity and lower carbon monoxide emssions. Isoprenoid compounds are derived from isopentenyl pyrophosphate (IPP) and dimethyl alleyl diphosphate (DMAPP). These two compounds can be derived from two distinct pathways: the mevalonate pathway I (MVA) and the methylerythritol phosphate pathway (MEP), also known as deoxyxylulose pathway. Energetically, the MVA pathway is more favorable than the MEP pathway as illustrated by the following stoichiometry: MVA pathway: 1.5 glucose ---> IPP + 4CO2 + 8 [H] MEP pathway: 1 glucose ---> 3 ATP + 2[H] ---> IPP + CO2 + ADP The MVA pathway does not require an input of ATP and generates protons which can be used to generate ATP. When engineering microbes to overproduce certain isoprenoid compounds, it is important to consider the energetics of these two pathways. About this Pathway "Isopentenyl diphosphate (IPP) and dimethylallyl diphosphate (DMAPP) are both derived from either the MVA or MEP pathways. These compounds are precursors to E,E farnesyl diphosphate, an intermediate in farnesol biosynthesis. Farnesol is a putative diesel fuel [PMID 16484724]. A soluble form of phosphatase was identified in Saccharomyces cerevisiae, which is capable of converting farnesyl diphosphate (FPP) to E,E-farnesol [PMID 16484724]. N-terminal sequence analysis of the purified FPP phosphatase revealed it was a truncated form of alkaline phosphatase, Pho8 lacking 62 amino acids from the N-terminus. FPP can also be converted to farnesane, another valuable diesel fuel, but this does not occur naturally in a biological system.
